Organism: Nocardioides jishulii. Proteins placed by automatic annotation (unreviewed entries).

Member: UDP-glucose 4-epimerase (EC 5.1.3.2). Genes: galE (FC770_00435, A0A4U2YRW9)
  UDP-alpha-D-glucose = UDP-alpha-D-galactose [RHEA:22168]

Pathway: galactose metabolism (carbohydrate metabolism) in Nocardioides jishulii.
